One subsystem of phaeogem Pelvetia canaliculata, a genome-scale metabolic model of Pelvetia canaliculata: 4 reactions and 22 genes.

reaction | equation | compartment | EC | gene rule | PMID
Biotin holoenzyme synthetase | a [biotin carboxyl-carrier protein]-L-lysine + biotin + ATP → diphosphate + AMP + a [biotin carboxyl-carrier protein]-N6-biotinyl-L-lysine + H+ | cytosol | - | (P_canaliculata_contig94633_23482_1) or (P_canaliculata_contig7067_20574_1) or (P_canaliculata_contig103984_548_1) or (P_canaliculata_contig21758_10733_1) | -
RXN-7101 | 2 a [biotin carboxyl-carrier protein]-N6-biotinyl-L-lysine → a [biotin carboxyl-carrier-protein dimer]-N6-biotinyl-L-lysine | cytosol | - | - | -
biotin carboxylase | hydrogencarbonate + a [biotin carboxyl-carrier-protein dimer]-N6-biotinyl-L-lysine + ATP → phosphate + a [carboxyl-carrier protein dimer]-N6-carboxybiotinyl-L-lysine + ADP + H+ | cytosol | - | (P_canaliculata_contig3382_14461_1) or (P_canaliculata_contig1_21_1) or (P_canaliculata_contig134341_4410_1) or (P_canaliculata_contig4253_16312_1) or (P_canaliculata_contig29280_13284_1) or (P_canaliculata_contig10665_888_1) or (P_canaliculata_contig18548_9347_1 and P_canaliculata_contig4253_16312_1) or (P_canaliculata_contig185_9326_1) or (P_canaliculata_contig148610_6144_1) | -
RXN0-5055 | acetyl-CoA + a [carboxyl-carrier protein dimer]-N6-carboxybiotinyl-L-lysine → malonyl-CoA + a [biotin carboxyl-carrier-protein dimer]-N6-biotinyl-L-lysine | cytosol | - | (P_canaliculata_contig11909_2455_1) or (P_canaliculata_contig29280_13284_1) or (P_canaliculata_contig22668_11057_1) or (P_canaliculata_contig4253_16312_1) or (P_canaliculata_contig3382_14461_1) or (P_canaliculata_contig49251_17566_1) or (P_canaliculata_contig112527_1614_1) or (P_canaliculata_contig45048_16842_1) or (P_canaliculata_contig146229_5861_1 and P_canaliculata_contig11909_2455_1) or (P_canaliculata_contig112527_1614_1 and P_canaliculata_contig4448_16704_1) or (P_canaliculata_contig95_23518_1) or (P_canaliculata_contig384_15462_1) or (P_canaliculata_contig1_21_1) or (P_canaliculata_contig18548_9347_1 and P_canaliculata_contig4253_16312_1) or (P_canaliculata_contig22668_11057_1 and P_canaliculata_contig95_23518_1) | -

Subsystem: biotin-carboxyl carrier protein assembly